Organism: Helianthus annuus
Source: MapMan bin assignment (PLAZA 5.0)

Genes assigned to this bin (1):
- HanXRQChr03g0076401

MapMan bin: Lipid metabolism > lipid A biosynthesis > tetra-acyl-disaccharide kinase (LpxK)
Identifier: 5.6.5
Parent bin: Lipid metabolism > lipid A biosynthesis
